FAD biosynthesis in Chaetura pelagica

Class: Cofactor biosynthesis. Proteins placed by automatic annotation (unreviewed entries).

Sub-pathway: FAD from FMN
Step 1 of 1: FAD synthase (EC 2.7.7.2). Genes: M959_06343 (A0A093DEI5)
  FMN + ATP + H(+) = FAD + diphosphate [RHEA:17237]
